Organism: Oryza brachyantha
Source: MapMan bin assignment (PLAZA 5.0)

Genes assigned to this bin (3):
- LOC102710535 (protein ROOT HAIR DEFECTIVE 3 homolog 2)
- LOC102715063 (protein ROOT HAIR DEFECTIVE 3)
- LOC102716744 (protein ROOT HAIR DEFECTIVE 3 homolog 1)

MapMan bin: Cell cycle organisation > cytokinesis > endoplasmic reticulum (ER) reorganisation > ER tubulae formation factor (RHD3/RL)
Identifier: 13.4.5.2
Parent bin: Cell cycle organisation > cytokinesis > endoplasmic reticulum (ER) reorganisation
